Thiamine diphosphate biosynthesis in Xenorhabdus miraniensis

Class: Cofactor biosynthesis. Proteins placed by automatic annotation (unreviewed entries).

Sub-pathway: thiamine phosphate from 4-amino-2-methyl-5-diphosphomethylpyrimidine and 4-methyl-5-(2-phosphoethyl)-thiazole
Step 1 of 1: thiamine phosphate synthase (EC 2.5.1.3). Genes: thiE (Xmir_01949, A0A2D0JR59)
  4-methyl-5-(2-phosphooxyethyl)-thiazole + 4-amino-2-methyl-5-(diphosphooxymethyl)pyrimidine + H(+) = thiamine phosphate + diphosphate [RHEA:22328]
  2-(2-carboxy-4-methylthiazol-5-yl)ethyl phosphate + 4-amino-2-methyl-5-(diphosphooxymethyl)pyrimidine + 2 H(+) = thiamine phosphate + CO2 + diphosphate [RHEA:47848]
  2-[(2R,5Z)-2-carboxy-4-methylthiazol-5(2H)-ylidene]ethyl phosphate + 4-amino-2-methyl-5-(diphosphooxymethyl)pyrimidine + 2 H(+) = thiamine phosphate + CO2 + diphosphate [RHEA:47844]

Sub-pathway: thiamine phosphate from thiamine
Step 1 of 1: thiamine kinase (EC 2.7.1.89). Genes: thiK (Xmir_00902, A0A2D0JUJ5)
  thiamine + ATP = thiamine phosphate + ADP + H(+) [RHEA:12012]

Sub-pathway: thiamine diphosphate from thiamine phosphate
Step 1 of 1: thiamine-phosphate kinase (EC 2.7.4.16). Genes: thiL (Xmir_02918, A0A2D0JNH5)
  thiamine phosphate + ATP = thiamine diphosphate + ADP [RHEA:15913]

Not placed at a step:
Member: tRNA uracil 4-sulfurtransferase (EC 2.8.1.4). Genes: thiI (Xmir_02901, A0A2D0JNC6)
  [ThiI sulfur-carrier protein]-S-sulfanyl-L-cysteine + a uridine in tRNA + 2 reduced [2Fe-2S]-[ferredoxin] + ATP + H(+) = [ThiI sulfur-carrier protein]-L-cysteine + a 4-thiouridine in tRNA + 2 oxidized [2Fe-2S]-[ferredoxin] + AMP + diphosphate [RHEA:24176]
  [ThiS sulfur-carrier protein]-C-terminal Gly-Gly-AMP + S-sulfanyl-L-cysteinyl-[cysteine desulfurase] + AH2 = [ThiS sulfur-carrier protein]-C-terminal-Gly-aminoethanethioate + L-cysteinyl-[cysteine desulfurase] + A + AMP + 2 H(+) [RHEA:43340]
Member: phosphomethylpyrimidine synthase (EC 4.1.99.17). Genes: thiC (Xmir_01950, A0A2D0JR56)
  5-amino-1-(5-phospho-beta-D-ribosyl)imidazole + S-adenosyl-L-methionine = 4-amino-2-methyl-5-(phosphooxymethyl)pyrimidine + CO + 5'-deoxyadenosine + formate + L-methionine + 3 H(+) [RHEA:24840]
Member: thiazole synthase (EC 2.8.1.10). Genes: thiG (Xmir_01946, A0A2D0JRB1)
  [ThiS sulfur-carrier protein]-C-terminal-Gly-aminoethanethioate + 2-iminoacetate + 1-deoxy-D-xylulose 5-phosphate = [ThiS sulfur-carrier protein]-C-terminal Gly-Gly + 2-[(2R,5Z)-2-carboxy-4-methylthiazol-5(2H)-ylidene]ethyl phosphate + 2 H2O + H(+) [RHEA:26297]
Other members. Genes: Xmir_00940 (A0A2D0JUM5)
